Pantothenate/CoA biosynthesis in Sphingorhabdus SMR4y

Genome GCF_002218195.1 (Alphaproteobacteria); 5 of 13 orthologous groups present.

- PanB, Ketopantoate hydroxymethyltransferase (COG0413; EC 2.1.2.11): SPHFLASMR4Y_RS09345 (WP_089133297.1, 290 aa)
  (6R)-5,10-methylene-5,6,7,8-tetrahydrofolate + 3-methyl-2-oxobutanoate + H2O = 2-dehydropantoate + (6S)-5,6,7,8-tetrahydrofolate
- PanC, Pantothenate synthetase (pantoate--beta-alanine ligase, AMP-forming) (COG0414; EC 6.3.2.1): SPHFLASMR4Y_RS11050 (WP_089134837.1, 279 aa)
  (R)-pantoate + beta-alanine + ATP = (R)-pantothenate + AMP + diphosphate + H(+)
- CoaBC, Phosphopantothenoylcysteine synthetase (COG0452; EC 4.1.1.36;EC 6.3.2.5): SPHFLASMR4Y_RS13545 (WP_089134902.1, 418 aa)
  N-[(R)-4-phosphopantothenoyl]-L-cysteine + H(+) = (R)-4'-phosphopantetheine + CO2; (R)-4'-phosphopantothenate + L-cysteine + CTP = N-[(R)-4-phosphopantothenoyl]-L-cysteine + CMP + diphosphate + H(+)
- CoaD, Phosphopantetheine adenylyltransferase (COG0669; EC 2.7.7.3): SPHFLASMR4Y_RS09245 (WP_089133282.1, 167 aa)
  (R)-4'-phosphopantetheine + ATP + H(+) = 3'-dephospho-CoA + diphosphate
- CoaE, Dephospho-CoA kinase (COG0237; EC 2.7.1.24): SPHFLASMR4Y_RS11255 (WP_089133627.1, 202 aa)
  3'-dephospho-CoA + ATP = ADP + CoA + H(+)
Not found in this genome: PanE (COG1893), PanD (COG0853), GadA (COG0076), aPPS (COG1701), CoaA (COG1072), PanK (COG5146), PoK (COG1829), CAB4 (COG1019)
